Organism: Pedobacter psychrophilus. Proteins placed by automatic annotation (unreviewed entries).

Sub-pathway: pyridoxal 5'-phosphate from pyridoxine 5'-phosphate
Step 1 of 1: pyridoxal 5'-phosphate synthase (EC 1.4.3.5). Genes: pdxH (A5893_09835, A0A179DGR1)
  pyridoxine 5'-phosphate + O2 = pyridoxal 5'-phosphate + H2O2 [RHEA:15149]
  pyridoxamine 5'-phosphate + O2 + H2O = pyridoxal 5'-phosphate + H2O2 + NH4(+) [RHEA:15817]

Pathway: pyridoxal 5'-phosphate salvage (cofactor metabolism) in Pedobacter psychrophilus.
